Organism: Eucalyptus grandis
Source: MapMan bin assignment (PLAZA 5.0)

Genes assigned to this bin (2):
- LOC104453389 (polyprenol reductase 2)
- LOC104456991 (polyprenol reductase 2)

MapMan bin: Protein modification > glycosylation > N-linked glycosylation > dolichol-phosphate biosynthesis > polyprenol reductase (PPRD)
Identifier: 18.1.1.1.1
Parent bin: Protein modification > glycosylation > N-linked glycosylation > dolichol-phosphate biosynthesis
